Pathway: Nitrogen metabolism - Bordetella hinzii
KEGG pathway bhz00910
Organism: Bordetella hinzii (Prokaryotes > Bacteria > Betaproteobacteria > Bordetella)
The steps and any description are KEGG's general ones. This genome's genes are matched to them by orthology.
Class: Metabolism > Energy metabolism

The biological process of the nitrogen cycle is a complex interplay among many microorganisms catalyzing different reactions, where nitrogen is found in various oxidation states ranging from +5 in nitrate to -3 in ammonia. The core nitrogen cycle involves four reduction pathways and two oxidation pathways. Nitrogen fixation is the process of reducing atmospheric molecular nitrogen to ammonia, a biologically useful reduced form incorporated into amino acids and other vital compounds. The ability of fixing atmospheric nitrogen by the nitrogenase enzyme complex is present in restricted prokaryotes (diazotrophs). The other reduction pathways are assimilatory nitrate reduction and dissimilatory nitrate reduction both for conversion to ammonia, and denitrification. Denitrification is a respiration in which nitrate or nitrite is reduced as a terminal electron acceptor under low oxygen or anoxic conditions, producing gaseous nitrogen compounds (N2, NO and N2O) to the atmosphere. The two oxidation pathways are nitrification and anaerobic ammonium oxidation (anammox). Nitrification is the oxidation of ammonia (NH3) with oxygen into nitrite followed by the oxidation of nitrite into nitrate. The first step is performed by ammonia-oxidizing microorganisms (e.g., Nitrosomonas and Nitrosococcus) and the second step by nitrite-oxidizing microorganisms (e.g., Nitrobacter). Anammox is a biochemical process of oxidizing ammonium (NH4+) into dinitrogen gas (N2) using nitrite as an electron acceptor. It occurs in the anammoxosome, a membrane bound compartment inside the cytoplasm, of anammox bacteria (e.g., Planctomycetes).

## Reactions
Nitrite => Ammonia. Ammonia + 3 NAD+ + 2 H2O <=> Nitrite + 3 NADH + 3 H+ (R00787, EC 1.7.1.15). Catalysed by nitrite reductase (NADH) large subunit: nasD (ACR54_04035); nitrite reductase (NADH) small subunit: nirD (ACR54_04036).
L-Glutamate <=> Ammonia. L-Glutamate + NAD+ + H2O <=> 2-Oxoglutarate + Ammonia + NADH + H+ (R00243, EC 1.4.1.3). Catalysed by glutamate dehydrogenase (NAD(P)+): gdhA_1 (ACR54_02592).
L-Glutamate <=> Ammonia. L-Glutamate + NADP+ + H2O <=> 2-Oxoglutarate + Ammonia + NADPH + H+ (R00248, EC 1.4.1.13, 1.4.1.3, 1.4.1.4). Catalysed by glutamate dehydrogenase (NAD(P)+): gdhA_1; glutamate dehydrogenase (NADP+): gdhA_2 (ACR54_04284); glutamate synthase (NADPH) large chain: gltB_1 (ACR54_04479); glutamate synthase (NADPH) small chain: gltB_2 (ACR54_04480).
L-Glutamine => L-Glutamate. 2 L-Glutamate + NADP+ <=> L-Glutamine + 2-Oxoglutarate + NADPH + H+ (R00114, EC 1.4.1.13). Catalysed by glutamate synthase (NADPH) large chain: gltB_1; glutamate synthase (NADPH) small chain: gltB_2.
CO2 => HCO3-. HCO3- + H+ <=> CO2 + H2O (R10092, EC 4.2.1.1). Catalysed by carbonic anhydrase: icfA (ACR54_00362), mtcA2 (ACR54_01183); carbonic anhydrase: ACR54_03250.
2-Nitropropane => Nitrite. Ethylnitronate + Oxygen + Reduced FMN <=> Acetaldehyde + Nitrite + FMN + H2O (R00025, EC 1.13.12.16). Catalysed by nitronate monooxygenase: ACR54_03584, ACR54_04305.
Formamide => Ammonia + Formate. Formamide + H2O <=> Formate + Ammonia (R00524, EC 3.5.1.49). Catalysed by formamidase: fmdA (ACR54_03035).
Nitrile => Ammonia. Nitrile + 2 H2O <=> Carboxylate + Ammonia (R00540, EC 3.5.5.1). Catalysed by nitrilase: nitA (ACR54_00880), ACR54_03873, ACR54_04418.

## Compounds on the reference map, across all species
Oxygen; CO2; Ammonia; L-Glutamate; Formate; L-Glutamine; Nitrite; Carbamoyl phosphate; Hydroxylamine; Nitrate; HCO3-; Formamide; Nitric oxide; Nitrogen; Nitrile; Nitrous oxide; Cyanate; Carbamate; Hydrazine; Nitroalkane

## Related pathways
Arginine biosynthesis; Alanine, aspartate and glutamate metabolism; Cyanoamino acid metabolism; Glyoxylate and dicarboxylate metabolism; Methane metabolism; Other carbon fixation pathways
